One subsystem of 9541 (GEMsforTrophicLevels), a genome-scale metabolic model of Macaca fascicularis: 12 reactions and 6 genes.

1. Stearoyl Coenzyme A 9-Desaturase, EC 1.14.19.1
   H+ + myristoyl-CoA + NADPH + O2 => (9E)-tetradecenoyl-CoA + 2 H2O + NADP+  (cytosol)
   Genes: SCD5 or SCD or ENSMFAG00000053691

2. Stearoyl Coenzyme A 9-Desaturase, EC 1.14.19.1
   H+ + myristoyl-CoA + NADPH + O2 => (7Z)-tetradecenoyl-CoA + 2 H2O + NADP+  (cytosol)
   Genes: SCD5 or SCD or ENSMFAG00000053691

3. Stearoyl Coenzyme A 9-Desaturase, EC 1.14.19.1
   H+ + myristoyl-CoA + NADPH + O2 => 5-tetradecenoyl-CoA + 2 H2O + NADP+  (cytosol)
   Genes: SCD5 or SCD or ENSMFAG00000053691

4. HMR_2286, EC 1.14.19.1
   H+ + NADPH + O2 + palmitoyl-CoA => 2 H2O + NADP+ + palmitoleoyl-CoA  (cytosol)
   Genes: SCD5 or SCD or ENSMFAG00000053691

5. Stearoyl Coenzyme A 9-Desaturase, EC 1.14.19.1
   H+ + NADPH + O2 + palmitoyl-CoA => 7-hexadecenoyl-CoA + 2 H2O + NADP+  (cytosol)
   Genes: SCD5 or SCD or ENSMFAG00000053691

6. Stearoyl Coenzyme A 9-Desaturase, EC 1.14.19.1
   H+ + NADPH + O2 + stearoyl-CoA => (13Z)-octadecenoyl-CoA + 2 H2O + NADP+  (cytosol)
   Genes: SCD5 or SCD or ENSMFAG00000053691

7. Stearoyl Coenzyme A 9-Desaturase, EC 1.14.19.1
   H+ + NADPH + O2 + stearoyl-CoA => cis-vaccenoyl-CoA + 2 H2O + NADP+  (cytosol)
   Genes: SCD5 or SCD or ENSMFAG00000053691

8. HMR_2294, EC 1.14.19.1
   H+ + NADPH + O2 + stearoyl-CoA => 2 H2O + NADP+ + oleoyl-CoA  (cytosol)
   Genes: SCD5 or SCD or ENSMFAG00000053691

9. HMR 2359, EC 1.14.19.-
   H+ + NADPH + O2 + oleoyl-CoA => (6Z,9Z)-octadecadienoyl-CoA + 2 H2O + NADP+  (cytosol)
   Genes: FADS1 or FADS3 or FADS2

10. Stearoyl Coenzyme A 9-Desaturase, EC 1.14.19.1
   H+ + NADPH + O2 + stearoyl-CoA => (9E)-octadecenoyl-CoA + 2 H2O + NADP+  (cytosol)
   Genes: SCD5 or SCD or ENSMFAG00000053691

11. Stearoyl Coenzyme A 9-Desaturase, EC 1.14.19.1
   H+ + NADPH + O2 + stearoyl-CoA => (7Z)-octadecenoyl-CoA + 2 H2O + NADP+  (cytosol)
   Genes: SCD5 or SCD or ENSMFAG00000053691

12. HMR 2365, EC 1.14.19.-
   (8Z,11Z)-eicosadienoyl-CoA + H+ + NADPH + O2 => (5Z,8Z,11Z)-eicosatrienoyl-CoA + 2 H2O + NADP+  (cytosol)
   Genes: FADS1 or FADS3 or FADS2

Subsystem: Fatty acid desaturation (even-chain)